Glycolysis in Phormidium tenue NIES-30

Class: Carbohydrate degradation. Proteins placed by automatic annotation (unreviewed entries).

Sub-pathway: D-glyceraldehyde 3-phosphate and glycerone phosphate from D-glucose
Step 2 of 4: glucose-6-phosphate isomerase (EC 5.3.1.9). Genes: pgi (NIES30_20540, A0A1U7J0P9)
  alpha-D-glucose 6-phosphate = beta-D-fructose 6-phosphate [RHEA:11816]
Step 4 of 4: fructose-bisphosphate aldolase (EC 4.1.2.13). Genes: NIES30_06855 (A0A1U7J8J2)
  beta-D-fructose 1,6-bisphosphate = D-glyceraldehyde 3-phosphate + dihydroxyacetone phosphate [RHEA:14729]

Sub-pathway: D-glyceraldehyde 3-phosphate from glycerone phosphate
Step 1 of 1: triose-phosphate isomerase (EC 5.3.1.1). Genes: tpiA (NIES30_19745, A0A1U7J0W2)
  D-glyceraldehyde 3-phosphate = dihydroxyacetone phosphate [RHEA:18585]

Sub-pathway: pyruvate from D-glyceraldehyde 3-phosphate
Step 2 of 5: phosphoglycerate kinase (EC 2.7.2.3). Genes: pgk (NIES30_03640, A0A1U7JBP7)
  (2R)-3-phosphoglycerate + ATP = (2R)-3-phospho-glyceroyl phosphate + ADP [RHEA:14801]
Step 3 of 5: phosphoglycerate mutase (2,3-diphosphoglycerate-dependent) (EC 5.4.2.11); phosphoglycerate mutase (2,3-diphosphoglycerate-independent) (EC 5.4.2.12). Genes: gpmA (NIES30_11445, A0A1U7J5S5), gpmI (NIES30_04665, A0A1U7J926)
  (2R)-2-phosphoglycerate = (2R)-3-phosphoglycerate [RHEA:15901]
Step 4 of 5: phosphopyruvate hydratase (EC 4.2.1.11). Genes: eno (NIES30_14155, A0A1U7J461)
  (2R)-2-phosphoglycerate = phosphoenolpyruvate + H2O [RHEA:10164]
Step 5 of 5: pyruvate kinase (EC 2.7.1.40). Genes: NIES30_19200 (A0A1U7J1A6)
  pyruvate + ATP = phosphoenolpyruvate + ADP + H(+) [RHEA:18157]

Not placed at a step:
Other members. Genes: NIES30_24355 (A0A1U7IYG7)
